A KEGG organism pathway
Organism: Kurthia zopfii (Prokaryotes > Bacteria > Bacilli > Kurthia)
Projected from a reference pathway through KEGG orthologs, so not all of it need apply to this organism.

## Reaction sequence 1
1. Oxaloacetate => Phosphoenolpyruvate. ATP + Oxaloacetate <=> ADP + Phosphoenolpyruvate + CO2 (R00341, EC 4.1.1.49). Catalysed by phosphoenolpyruvate carboxykinase (ATP): pckA (NCTC404_02947).
2. Phosphoenolpyruvate <=> 2-Phospho-D-glycerate. 2-Phospho-D-glycerate <=> Phosphoenolpyruvate + H2O (R00658, EC 4.2.1.11). Catalysed by enolase 1/2/3: eno (NCTC404_01503).
3. 2-Phospho-D-glycerate <=> 3-Phospho-D-glycerate (R01518, EC 5.4.2.11, 5.4.2.12). Catalysed by 2,3-bisphosphoglycerate-dependent phosphoglycerate mutase: NCTC404_01029; 2,3-bisphosphoglycerate-independent phosphoglycerate mutase: gpmI (NCTC404_01502).
4. 3-Phospho-D-glycerate <=> 3-Phospho-D-glyceroyl phosphate. ATP + 3-Phospho-D-glycerate <=> ADP + 3-Phospho-D-glyceroyl phosphate (R01512, EC 2.7.2.3). Catalysed by phosphoglycerate kinase: pgk (NCTC404_01500).
5. 3-Phospho-D-glyceroyl phosphate <=> D-Glyceraldehyde 3-phosphate. D-Glyceraldehyde 3-phosphate + Orthophosphate + NAD+ <=> 3-Phospho-D-glyceroyl phosphate + NADH + H+ (R01061, EC 1.2.1.12, 1.2.1.59). Catalysed by glyceraldehyde 3-phosphate dehydrogenase (phosphorylating): gap (NCTC404_01499); glyceraldehyde-3-phosphate dehydrogenase (NAD(P)+) (phosphorylating): gapB_1 (NCTC404_02044), gapB_2 (NCTC404_02831). Alternatively: D-Glyceraldehyde 3-phosphate + Orthophosphate + NADP+ <=> 3-Phospho-D-glyceroyl phosphate + NADPH + H+ (R01063, EC 1.2.1.59). Catalysed by glyceraldehyde-3-phosphate dehydrogenase (NAD(P)+) (phosphorylating): gapB_1, gapB_2.
6. D-Glyceraldehyde 3-phosphate <=> Glycerone phosphate (R01015, EC 5.3.1.1). Catalysed by triosephosphate isomerase (TIM): tpiA (NCTC404_01501).
7. Glycerone phosphate + D-Glyceraldehyde 3-phosphate <=> D-Fructose 1,6-bisphosphate. D-Fructose 1,6-bisphosphate <=> Glycerone phosphate + D-Glyceraldehyde 3-phosphate (R01068, EC 4.1.2.13). Catalysed by fructose-bisphosphate aldolase, class II: fbaA (NCTC404_00471).
8. D-Fructose 1,6-bisphosphate => D-Fructose 6-phosphate. D-Fructose 1,6-bisphosphate + H2O <=> D-Fructose 6-phosphate + Orthophosphate (R00762, EC 3.1.3.11). Catalysed by fructose-1,6-bisphosphatase II: glpX (NCTC404_00468).

## Reaction sequence 2
1. Pyruvate + Thiamin diphosphate => 2-(alpha-Hydroxyethyl)thiamine diphosphate. Pyruvate + Thiamin diphosphate <=> 2-(alpha-Hydroxyethyl)thiamine diphosphate + CO2 (R00014, EC 1.2.4.1). Catalysed by pyruvate dehydrogenase E1 component subunit alpha: pdhA (NCTC404_00194); pyruvate dehydrogenase E1 component subunit beta: pdhB (NCTC404_00193).
2. 2-(alpha-Hydroxyethyl)thiamine diphosphate + Enzyme N6-(lipoyl)lysine <=> [Dihydrolipoyllysine-residue acetyltransferase] S-acetyldihydrolipoyllysine + Thiamin diphosphate (R03270, EC 1.2.4.1). Catalysed by pyruvate dehydrogenase E1 component subunit alpha: pdhA; pyruvate dehydrogenase E1 component subunit beta: pdhB.
3. [Dihydrolipoyllysine-residue acetyltransferase] S-acetyldihydrolipoyllysine <=> Acetyl-CoA + Enzyme N6-(dihydrolipoyl)lysine. Acetyl-CoA + Enzyme N6-(dihydrolipoyl)lysine <=> CoA + [Dihydrolipoyllysine-residue acetyltransferase] S-acetyldihydrolipoyllysine (R02569, EC 2.3.1.12). Catalysed by pyruvate dehydrogenase E2 component (dihydrolipoyllysine-residue acetyltransferase): pdhC_1 (NCTC404_00192).
  Alternative to steps 1-3: Pyruvate => Acetyl-CoA. Pyruvate + CoA + NAD+ <=> Acetyl-CoA + CO2 + NADH + H+ (R00209, EC 1.2.1.104). Catalysed by pyruvate dehydrogenase E1 component subunit alpha: pdhA; pyruvate dehydrogenase E1 component subunit beta: pdhB; dihydrolipoyl dehydrogenase: lpd (NCTC404_02396), pdhD (NCTC404_00191), merA (NCTC404_02824); pyruvate dehydrogenase E2 component (dihydrolipoyllysine-residue acetyltransferase): pdhC_1. Alternatively: 2 Reduced ferredoxin + Acetyl-CoA + CO2 + 2 H+ <=> 2 Oxidized ferredoxin + Pyruvate + CoA (R01196, EC 1.2.7.11). Catalysed by 2-oxoglutarate/2-oxoacid ferredoxin oxidoreductase subunit alpha: porA (NCTC404_03096); 2-oxoglutarate/2-oxoacid ferredoxin oxidoreductase subunit beta: porB (NCTC404_03095).
4. Enzyme N6-(dihydrolipoyl)lysine <=> Enzyme N6-(lipoyl)lysine. Enzyme N6-(dihydrolipoyl)lysine + NAD+ <=> Enzyme N6-(lipoyl)lysine + NADH + H+ (R07618, EC 1.8.1.4). Catalysed by dihydrolipoyl dehydrogenase: lpd, pdhD, merA.

## Reaction sequence 3 (genes listed for only part of it)
1. alpha-D-Glucose => alpha-D-Glucose 6-phosphate. Reaction R01786 or R02189 or R09085. No gene is listed for this step.
2. alpha-D-Glucose 6-phosphate <=> D-Fructose 6-phosphate. Reaction R13199. No gene is listed for this step.
3. D-Fructose 6-phosphate => D-Fructose 1,6-bisphosphate. ATP + D-Fructose 6-phosphate <=> ADP + D-Fructose 1,6-bisphosphate (R00756, EC 2.7.1.11). Catalysed by 6-phosphofructokinase 1: pfkA (NCTC404_02843).
4. D-Fructose 1,6-bisphosphate <=> Glycerone phosphate + D-Glyceraldehyde 3-phosphate. Reaction R01068 (fbaA), as in step 7 of reaction sequence 1.
5. Glycerone phosphate <=> D-Glyceraldehyde 3-phosphate. Reaction R01015 (tpiA), as in step 6 of reaction sequence 1.
6. D-Glyceraldehyde 3-phosphate <=> 3-Phospho-D-glyceroyl phosphate. Reaction R01061 (gap, gapB_1, gapB_2), as in step 5 of reaction sequence 1. Alternatively: Reaction R01063 (gapB_1, gapB_2), as in step 5 of reaction sequence 1.
7. 3-Phospho-D-glyceroyl phosphate <=> 3-Phospho-D-glycerate. Reaction R01512 (pgk), as in step 4 of reaction sequence 1.
8. 3-Phospho-D-glycerate <=> 2-Phospho-D-glycerate. Reaction R01518 (NCTC404_01029, gpmI), as in step 3 of reaction sequence 1.
9. 2-Phospho-D-glycerate <=> Phosphoenolpyruvate. Reaction R00658 (eno), as in step 2 of reaction sequence 1.
10. Phosphoenolpyruvate => Pyruvate. ATP + Pyruvate <=> ADP + Phosphoenolpyruvate (R00200, EC 2.7.1.40). Catalysed by pyruvate kinase: pyk (NCTC404_02842).

## Further reactions
  Acetyl-CoA => Acetate. ATP + Acetate + CoA <=> ADP + Acetyl-CoA + Orthophosphate (R00229, EC 6.2.1.13). Catalysed by acetate---CoA ligase (ADP-forming): NCTC404_02087.
  Acetate => Acetyl-CoA. ATP + Acetate + CoA <=> AMP + Diphosphate + Acetyl-CoA (R00235, EC 6.2.1.1). Catalysed by acetyl-CoA synthetase: bclA_2 (NCTC404_02867), acsA (NCTC404_02887).
  Acetaldehyde <=> Acetate. Acetaldehyde + NAD+ + H2O <=> Acetate + NADH + H+ (R00710, EC 1.2.1.3). Catalysed by aldehyde dehydrogenase (NAD+): calB_2 (NCTC404_01990), calB_1 (NCTC404_00258).
  Acetaldehyde <=> Acetate. Acetaldehyde + NADP+ + H2O <=> Acetate + NADPH + H+ (R00711, EC 1.2.1.-). Catalysed by aldehyde dehydrogenase: thcA (NCTC404_00860).
  (S)-Lactate <=> Pyruvate. (S)-Lactate + NAD+ <=> Pyruvate + NADH + H+ (R00703, EC 1.1.1.27). Catalysed by L-lactate dehydrogenase: ldhA (NCTC404_02310).
  Ethanol <=> Acetaldehyde. Ethanol + NAD+ <=> Acetaldehyde + NADH + H+ (R00754, EC 1.1.1.1). Catalysed by alcohol dehydrogenase, propanol-preferring: adh_1 (NCTC404_01929).

This pathway is Glycolysis / Gluconeogenesis - Kurthia zopfii.
KEGG pathway kzo00010
Class: Metabolism > Carbohydrate metabolism

## Modules complete in this genome
  Glycolysis, core module involving three-carbon compounds (M00002)
  Gluconeogenesis, oxaloacetate => fructose-6P (M00003)
  Pyruvate oxidation, pyruvate => acetyl-CoA (M00307)
